Pathway: Galactose metabolism - Sphingomonas sinipercae
KEGG pathway ssin00052
Organism: Sphingomonas sinipercae (Prokaryotes > Bacteria > Alphaproteobacteria > Sphingomonas)
Projected from a reference pathway through KEGG orthologs, so not all of it need apply to this organism.
Class: Metabolism > Carbohydrate metabolism

## Galactonate degradation, De Ley-Doudoroff pathway, galactonate => glycerate-3P (module M00552, complete in this genome)
1. D-Galactonate => 2-Dehydro-3-deoxy-D-galactonate. D-Galactonate <=> 2-Dehydro-3-deoxy-D-galactonate + H2O (R03033, EC 4.2.1.6). Catalysed by galactonate dehydratase: dgoD (G7078_02940).
2. 2-Dehydro-3-deoxy-D-galactonate => 2-Dehydro-3-deoxy-6-phospho-D-galactonate. ATP + 2-Dehydro-3-deoxy-D-galactonate <=> ADP + 2-Dehydro-3-deoxy-6-phospho-D-galactonate (R03387, EC 2.7.1.58). Catalysed by 2-dehydro-3-deoxygalactonokinase: G7078_02955.
3. 2-Dehydro-3-deoxy-6-phospho-D-galactonate => D-Glyceraldehyde 3-phosphate. 2-Dehydro-3-deoxy-6-phospho-D-galactonate <=> Pyruvate + D-Glyceraldehyde 3-phosphate (R01064, EC 4.1.2.21). Catalysed by 2-dehydro-3-deoxyphosphogalactonate aldolase: G7078_02960.
4. D-Glyceraldehyde 3-phosphate => 3-Phospho-D-glyceroyl phosphate. D-Glyceraldehyde 3-phosphate + Orthophosphate + NAD+ <=> 3-Phospho-D-glyceroyl phosphate + NADH + H+ (R01061, EC 1.2.1.12). Catalysed by glyceraldehyde 3-phosphate dehydrogenase (phosphorylating): gap (G7078_04910).
5. 3-Phospho-D-glyceroyl phosphate => 3-Phospho-D-glycerate. ATP + 3-Phospho-D-glycerate <=> ADP + 3-Phospho-D-glyceroyl phosphate (R01512, EC 2.7.2.3). Catalysed by phosphoglycerate kinase: G7078_04915.

## UDP-Galf biosynthesis, UDP-Glc => UDP-Galf (module M01004, complete in this genome)
1. UDP-glucose <=> UDP-alpha-D-galactose (R00291, EC 5.1.3.2). Catalysed by UDP-glucose 4-epimerase: galE (G7078_06275).
2. UDP-alpha-D-galactose <=> UDP-alpha-D-galactofuranose (R00505, EC 5.4.99.9). Catalysed by UDP-galactopyranose mutase: glf (G7078_03310).

## Further reactions
  D-Galactose <=> alpha-D-Galactose (R10619, EC 5.1.3.3). Catalysed by aldose 1-epimerase: G7078_02930.
  D-Tagatose 6-phosphate <=> D-Tagatose 1,6-bisphosphate. D-Tagatose 6-phosphate + ATP <=> D-Tagatose 1,6-bisphosphate + ADP (R03236, EC 2.7.1.11). Catalysed by 6-phosphofructokinase 2: G7078_06055.
  D-Tagatose 6-phosphate <=> D-Tagatose 1,6-bisphosphate. CTP + D-Tagatose 6-phosphate <=> CDP + D-Tagatose 1,6-bisphosphate (R03237, EC 2.7.1.11). Catalysed by 6-phosphofructokinase 2: G7078_06055.
  D-Tagatose 6-phosphate <=> D-Tagatose 1,6-bisphosphate. UTP + D-Tagatose 6-phosphate <=> UDP + D-Tagatose 1,6-bisphosphate (R03238, EC 2.7.1.11). Catalysed by 6-phosphofructokinase 2: G7078_06055.
  D-Tagatose 6-phosphate <=> D-Tagatose 1,6-bisphosphate. ITP + D-Tagatose 6-phosphate <=> IDP + D-Tagatose 1,6-bisphosphate (R03239, EC 2.7.1.11). Catalysed by 6-phosphofructokinase 2: G7078_06055.
  D-Galactose => D-Galactono-1,4-lactone. D-Galactose + NAD+ <=> D-Galactono-1,4-lactone + NADH + H+ (R01094, EC 1.1.1.48). Catalysed by D-galactose 1-dehydrogenase: G7078_02965.
  D-Galactose => D-Galactono-1,4-lactone. D-Galactose + NADP+ <=> D-Galactono-1,4-lactone + NADPH + H+ (R01097, EC 1.1.1.48). Catalysed by D-galactose 1-dehydrogenase: G7078_02965.
  D-Glucose 1-phosphate <=> UDP-glucose. UTP + D-Glucose 1-phosphate <=> Diphosphate + UDP-glucose (R00289, EC 2.7.7.9). Catalysed by UTP--glucose-1-phosphate uridylyltransferase: G7078_01865.

## Modules complete in this genome
  Galactonate degradation, De Ley-Doudoroff pathway, galactonate => glycerate-3P (M00552)
  UDP-Galf biosynthesis, UDP-Glc => UDP-Galf (M01004)
